Organism: Drosophila melanogaster

Inferred computationally, by protein orthology, from the curated human pathway; names of forms and residue numbers follow that pathway's proteins.

Steps, following the curated links (steps without a link are placed after those that make their inputs):

Reaction 1: Autophosphorylation of PAK1
Equation: 2 ATP [cytosol] + RAC1:GTP,CDC42:GTP:PAK1 [plasma membrane] -> Active RAC1/CDC42 [plasma membrane] + Homologues of p-S144,T423-PAK1 [cytosol] + 2 ADP [cytosol]
Catalyst: Homologues of PAK1 [cytosol], protein serine/threonine kinase activity (EC 2.7.11.-)
Where:
  RAC1:GTP,CDC42:GTP:PAK1 = complex of Homologues of PAK1, Active RAC1/CDC42
  Homologues of PAK1 = any of PAK1 (Pak3), PAK1
  Active RAC1/CDC42 = any of CDC42:GTP, RAC1:GTP
  CDC42:GTP = complex of GTP, CDC42
  RAC1:GTP = complex of GTP, RAC1
  Homologues of p-S144,T423-PAK1 = any of p-S144,T423-PAK1 (Pak3), p-S144,T423-PAK1 (Pak)
  p-S144,T423-PAK1 (Pak3): with O-phospho-L-serine at 144, O-phospho-L-threonine at 423
  p-S144,T423-PAK1 (Pak): with O-phospho-L-serine at 144, O-phospho-L-threonine at 423
Evidence (PubMed): 11278486, 11804587
Leads on, in another pathway, to: PAK1 phosphorylates myosin phosphatase; FLNA binds PAK1

Reaction 2: PAK1 phosphorylates LIMK1
Equation: ATP + LIMK1 -> p-T508-LIMK1 + ADP
Location: cytosol
Catalyst: Homologues of p-S144,T423-PAK1, protein serine/threonine kinase activity (EC 2.7.11.-)
Where:
  p-T508-LIMK1: with O-phospho-L-threonine at 508
Evidence (PubMed): 11276226, 10559936
Follows, from another pathway: Autophosphorylation of PAK1,2,3

Reaction 3: Dimerization of LIMK1 by Hsp90
Equation: 2 p-T508-LIMK1 + HSP90AA1,HSP90AB1 -> pLIMK dimer:HSP-90
Location: cytosol
Where:
  HSP90AA1,HSP90AB1 = any of HSP90AA1 (Hsp83), HSP90AB1 (Hsp83)
  pLIMK dimer:HSP-90 = complex of 2 p-T508-LIMK1, HSP90AA1,HSP90AB1
Evidence (PubMed): 16641196, 17188549

Reaction 4: Transphosphorylation of pLIMK1
Equation: ATP + pLIMK dimer:HSP-90 -> ADP + Active LIMK1 + HSP90AA1,HSP90AB1
Location: cytosol
Catalyst: pLIMK dimer:HSP-90, protein serine/threonine kinase activity (active unit: p-T508-LIMK1) (EC 2.7.11.-)
Where:
  Active LIMK1 = complex of 2 p-S,T508-LIMK1
  p-S,T508-LIMK1: with O-phospho-L-threonine at 508, O-phospho-L-serine
Evidence (PubMed): 7848918, 16641196, 17188549

Reaction 5: RAC1 and CDC42 activate PAK1
Equation: Active RAC1/CDC42 [plasma membrane] + PAK1 dimer [cytosol] -> RAC1:GTP,CDC42:GTP:PAK1 [plasma membrane] + Homologues of PAK1 [cytosol]
Inhibited by: Mer [plasma membrane]
Where:
  PAK1 dimer = complex of 2 Homologues of PAK1
Evidence (PubMed): 10496324, 15548136, 12488490, 9705280, 12189515, 11804587
Leads on, in another pathway, to: Autophosphorylation of PAK1,2,3

Reaction 6: RAC1:GTP and PIP3 bind WAVE Regulatory Complex (WRC)
Equation: IRSp53(1-552) [cytosol] + WAVE Regulatory Complex [cytosol] + RAC1:GTP [plasma membrane] + PIP3 [plasma membrane] -> WRC:IRSp53/58:RAC1:GTP:PIP3 [plasma membrane]
Where:
  WAVE Regulatory Complex = complex of Abi, Cyfip, Hem(1-1128), WAVEs, HSPC300, Hem(1-1127)
  WAVEs = any of Homologues of WASF2, Homologues of WASF1, SCAR(1-502)
  Homologues of WASF2 = any of SCAR(1-498), gukh(1-498)
  Homologues of WASF1 = any of SCAR(1-559), gukh(1-559)
  PIP3 = 1-phosphatidyl-1D-myo-inositol 3,4,5-trisphosphate(7-)
  WRC:IRSp53/58:RAC1:GTP:PIP3 = complex of IRSp53(1-552), WAVE Regulatory Complex, RAC1:GTP, PIP3
Evidence (PubMed): 17164293, 16702231, 9843499, 17477841, 19917258, 19206172, 21107423, 17183359
Follows, from another pathway: VEGFA dimer:p-6Y-VEGFR2 dimer:PI3K phosphorylates PIP2 to PIP3; VAV exchanges GTP for GDP on RAC1, activating it; Activation of RAC1 by the PXN:CRK complex
Leads to: step 7

Reaction 7: ABL phosphorylates WAVEs
Equation: 3 ATP [cytosol] + WRC:IRSp53/58:RAC1:GTP:PIP3 [plasma membrane] -> p-Y-WRC:IRSp53/58:RAC1:GTP:PIP3 [plasma membrane] + 3 ADP [cytosol]
Catalyst: ABL1 [cytosol], protein tyrosine kinase activity (EC 2.7.10.2)
Where:
  p-Y-WRC:IRSp53/58:RAC1:GTP:PIP3 = complex of IRSp53(1-552), RAC1:GTP, PIP3, p-Y-WRC
  p-Y-WRC = complex of Abi, Cyfip, Hem(1-1128), p-Y-WAVE, HSPC300, Hem(1-1127)
  p-Y-WAVE = any of Homologues of p-Y150-WASF2, Homologues of p-Y151-WASF1, phospho-SCAR(1-502) {O4'-phospho-L-tyrosine at 151}
  Homologues of p-Y150-WASF2 = any of phospho-SCAR(1-498) {O4'-phospho-L-tyrosine at 150}, phospho-gukh(1-498) {O4'-phospho-L-tyrosine at 150}
  Homologues of p-Y151-WASF1 = any of phospho-SCAR(1-559) {O4'-phospho-L-tyrosine at 151}, phospho-gukh(1-559) {O4'-phospho-L-tyrosine at 151}
Evidence (PubMed): 15657136, 21107423
Leads to: step 8

Reaction 8: p-ERK phosphorylates WAVEs and ABI
Equation: 8 ATP [cytosol] + p-Y-WRC:IRSp53/58:RAC1:GTP:PIP3 [plasma membrane] -> p-Y,S,T-WRC:IRSp53/58:RAC1:GTP:PIP3 [cytosol] + 8 ADP [cytosol]
Catalyst: p-ERK dimer [cytosol], protein serine/threonine kinase activity (EC 2.7.11.-)
Where:
  p-Y,S,T-WRC:IRSp53/58:RAC1:GTP:PIP3 = complex of IRSp53(1-552), RAC1:GTP, p-Y,S,T-WRC, PIP3
  p-Y,S,T-WRC = complex of Cyfip, phospho-Abi, Hem(1-1128), p-Y,S,T-WAVE, HSPC300, Hem(1-1127)
  phospho-Abi: with O-phospho-L-serine at 183, O-phospho-L-serine at 216, O-phospho-L-serine at 225, O-phospho-L-serine at 392, O-phospho-L-serine at 410
  p-Y,S,T-WAVE = any of Homologues of p-Y150,S343,T346-WASF2, Homologues of p-Y151,S,T-WASF1, phospho-SCAR(1-502) {O4'-phospho-L-tyrosine at 151, O-phospho-L-serine, O-phospho-L-threonine}
  Homologues of p-Y150,S343,T346-WASF2 = any of phospho-SCAR(1-498) {O-phospho-L-serine at 343, O-phospho-L-threonine at 346, O4'-phospho-L-tyrosine at 150}, phospho-gukh(1-498) {O-phospho-L-serine at 343, O-phospho-L-threonine at 346, O4'-phospho-L-tyrosine at 150}
  Homologues of p-Y151,S,T-WASF1 = any of phospho-SCAR(1-559) {O4'-phospho-L-tyrosine at 151, O-phospho-L-serine, O-phospho-L-threonine}, phospho-gukh(1-559) {O4'-phospho-L-tyrosine at 151, O-phospho-L-serine, O-phospho-L-threonine}
  p-ERK dimer = any of p-T202, Y204 MAPK3 dimer, p-T185,Y187 MAPK1 dimer
  p-T202, Y204 MAPK3 dimer = complex of 2 p-T202,Y204-MAPK3 (rl)
  p-T202,Y204-MAPK3 (rl): with O-phospho-L-threonine at 202, O4'-phospho-L-tyrosine at 204
  p-T185,Y187 MAPK1 dimer = complex of 2 p-T185,Y187-MAPK1 (rl)
  p-T185,Y187-MAPK1 (rl): with O-phospho-L-threonine at 185, O4'-phospho-L-tyrosine at 187
Evidence (PubMed): 15657136, 21419341, 21107423, 17202194

Reaction 9: (WASPs, WAVE):G-actin:ARP2/3 binds F-actin
Equation: WAVE2, WASP, N-WASP:ARP2/3 complex:G-actin + F-actin -> Mother filament:branching complex
Location: cytosol
Where:
  WAVE2, WASP, N-WASP:ARP2/3 complex:G-actin = complex of WAVE2, WASP, N-WASP, ARP2/3 complex (ATP bound), G-actin
  WAVE2, WASP, N-WASP = any of CDC42:GTP:p-Y-WASP/p-Y-WASL:WIP:SH3 proteins, p-Y,S,T-WRC:IRSp53/58:RAC1:GTP:PIP3, p-Y-WRC:IRSp53/58:RAC1:GTP:PIP3
  CDC42:GTP:p-Y-WASP/p-Y-WASL:WIP:SH3 proteins = complex of PIP2, CDC42:GTP, Ghost homologue of p-Y291-WASP/p-Y256-N-WASP, wash, SH3 domain proteins
  PIP2 = 1-phosphatidyl-1D-myo-inositol 4,5-bisphosphate(5-)
  SH3 domain proteins = any of drk(1-217), Q9VPU1(1-377), Dmel\CG2258
  ARP2/3 complex (ATP bound) = complex of Arpc1(2-372), ARPC2, ARPC5, Arpc3A, ACTR2:ATP, ACTR3:ATP, ARPC4, Arpc1(1-370)
  ACTR2:ATP = complex of ATP, ACTR2 (Arp2)
  ACTR3:ATP = complex of ATP, Arp3
  G-actin = complex of ATP, Act5C(1-375)
  Mother filament:branching complex = complex of WAVE2, WASP, N-WASP:ARP2/3 complex:G-actin, F-actin
Evidence (PubMed): 18391171, 16262445, 11741539, 21093244, 10878802, 12743368, 10801131, 17477841, 11231582, 9600938, 15040784
Leads to: step 10

Reaction 10: Detachment of WASP/WAVE
Equation: Mother filament:branching complex -> WAVE2, WASP, N-WASP + Mother filament:ARP2/3:actin:ADP
Location: cytosol
Where:
  Mother filament:ARP2/3:actin:ADP = complex of Actin:ADP, F-actin, ARP2/3 complex (ATP bound)
  Actin:ADP = complex of Act5C(1-375), ADP
Evidence (PubMed): 16880808, 12743368
Leads to: step 11

Reaction 11: Branching and elongation of mother and daughter filaments
Equation: Mother filament:ARP2/3:actin:ADP + 3 G-actin -> Mother filament:branching complex:daughter filament
Location: cytosol
Where:
  Mother filament:branching complex:daughter filament = complex of 2 F-actin, ARP2/3 complex (ATP bound)
Evidence (PubMed): 18391171, 15040784

Participating genes (28): Abi, Abl, Act5C, Arp2, Arp3, Arpc1, Arpc2, Arpc3A, Arpc4, Arpc5, CG2258, Cdc42, Cyfip, HSPC300, Hem, Hsp83, IRSp53, LIMK1, Mer, Pak, Pak3, Q9VPU1, Rac1, SCAR, drk, gukh, rl, wash

Name of the pathway: Regulation of actin dynamics for phagocytic cup formation
Reactome R-DME-2029482

Parent pathway: Fcgamma receptor (FCGR) dependent phagocytosis

Evidence (PubMed): 15981459, 15452139, 17477841